Organism: Ciceribacter ferrooxidans. Proteins placed by automatic annotation (unreviewed entries).

Sub-pathway: 7,8-dihydroneopterin triphosphate from GTP
Step 1 of 1: GTP cyclohydrolase I (EC 3.5.4.16). Genes: folE (EUU22_05050, A0A4Q2TDJ2)
  GTP + H2O = 7,8-dihydroneopterin 3'-triphosphate + formate + H(+) [RHEA:17473]

Pathway: 7,8-dihydroneopterin triphosphate biosynthesis (cofactor biosynthesis) in Ciceribacter ferrooxidans.
